L-methionine biosynthesis via salvage pathway in Paraprevotella clara YIT 11840

Class: Amino-acid biosynthesis. Proteins placed by automatic annotation (unreviewed entries).

Other members. Genes: HMPREF9441_01690 (G5SQQ0)
